KBase model GCF_000186885.1: Lysine biosynthesis
Organism: Desulfobulbus propionicus DSM 2032
7 reactions and 5 genes.
The model file names no subsystems; reactions are grouped by the subsystem or pathway that their identifiers have in BiGG, VMH, KEGG or MetaCyc, so a group may be only a fragment of its pathway.

1. LL-2,6-Diaminoheptanedioate 2-epimerase (rxn01974_c0), EC 5.1.1.7
   LL-2,6-Diaminopimelate <=> meso-2,6-Diaminopimelate  (cytosol)
   Genes: DESPR_RS02550
   KEGG R02735

2. UDP-N-acetylmuramoyl-L-alanyl-D-glutamate:(L)-meso-2,6-diaminoheptanedioate gamma-ligase (ADP-forming) (rxn02011_c0), EC 6.3.2.13
   ATP + meso-2,6-Diaminopimelate + UDP-N-acetylmuramoyl-L-alanyl-D-glutamate => ADP + Phosphate + H+ + UDP-N-acetylmuramoyl-L-alanyl-D-gamma-glutamyl-meso-2-6-diaminopimelate  (cytosol)
   Genes: DESPR_RS03390
   KEGG R02788

3. UDP-N-acetylmuramoyl-L-alanyl-D-glutamyl-meso-2,6-diaminoheptanedioate:D-alanyl-D-alanine ligase(ADP-forming) (rxn03164_c0), EC 6.3.2.10, 6.3.2.15
   ATP + Ala-Ala + UDP-N-acetylmuramoyl-L-alanyl-D-gamma-glutamyl-meso-2-6-diaminopimelate => ADP + Phosphate + H+ + UDP-N-acetylmuramoyl-L-alanyl-D-glutamyl-6-carboxy-L-lysyl-D-alanyl- D-alanine  (cytosol)
   KEGG R04617

4. meso-2,6-diaminoheptanedioate carboxy-lyase (L-lysine-forming) (rxn00313_c0), EC 4.1.1.20
   H+ + meso-2,6-Diaminopimelate => CO2 + L-Lysine  (cytosol)
   Genes: DESPR_RS11615 and DESPR_RS11435
   KEGG R00451

5. rxn03012 (rxn03012_c0), EC 3.5.99.-
   L-2-Amino-6-oxopimelate => H2O + H+ + tetrahydrodipicolinate  (cytosol)
   KEGG R04336

6. LL-2,6-diaminoheptanedioate:2-oxoglutarate aminotransferase (rxn07441_c0), EC 2.6.1.83
   2-Oxoglutarate + LL-2,6-Diaminopimelate <=> H2O + L-Glutamate + H+ + tetrahydrodipicolinate  (cytosol)
   Genes: DESPR_RS16680
   KEGG R07613

7. 2,3,4,5-Tetrahydrodipicolinate:NADP+ oxidoreductase (rxn02929_c0), EC 1.3.1.26
   NADPH + H+ + Dihydrodipicolinate => NADP + tetrahydrodipicolinate  (cytosol)
   KEGG R04199

Genes: DESPR_RS02550, DESPR_RS03390, DESPR_RS11615, DESPR_RS11435, DESPR_RS16680